Organism: Oryza longistaminata
Source: PlantRegMap
Method: promoter motif matches that lie in conserved elements or pass the FunTFBS conservation filter

Targets with a functional binding site (FunTFBS) (2):
KN539172.1_FG009, KN539059.1_FG004

Targets with a motif in a conserved element (6):
KN541712.1_FG001, KN539956.1_FG002, KN538978.1_FG008, KN538761.1_FG037, KN538919.1_FG018, KN540719.1_FG001

Regulon: KN538869.1_FG001 targets
